Organism: Aethionema arabicum
Source: PlantRegMap (part 1 of 2)
Method: promoter scan with the factor's binding motif, no further support

Genes with the motif in their promoter (2886):
AA100G00001, AA100G00002, AA100G00005, AA101G00008, AA1024G00002, AA102G00045, AA102G00057, AA102G00082, AA102G00089, AA102G00090, AA102G00095, AA102G00100, AA102G00102, AA102G00103, AA102G00105, AA102G00114, AA102G00130, AA102G00152, AA102G00172, AA102G00175, AA102G00189, AA102G00197, AA102G00207, AA102G00212, AA102G00214,
AA102G00215, AA102G00216, AA102G00219, AA102G00221, AA102G00234, AA102G00235, AA102G00243, AA102G00246, AA102G00278, AA102G00284, AA102G00310, AA102G00328, AA102G00334, AA102G00335, AA1036G00003, AA103G00014, AA103G00016, AA1045G00001, AA104G00004, AA104G00005, AA105G00004, AA105G00006, AA105G00007, AA105G00020, AA105G00030,
AA1063G00001, AA106G00005, AA106G00012, AA106G00014, AA106G00016, AA108G00002, AA108G00011, AA109G00010, AA109G00018, AA109G00020, AA109G00022, AA10G00013, AA10G00025, AA10G00027, AA10G00037, AA10G00046, AA10G00050, AA10G00062, AA10G00069, AA10G00071, AA10G00076, AA10G00078, AA10G00079, AA10G00083, AA10G00084,
AA10G00085, AA10G00101, AA10G00105, AA10G00110, AA10G00129, AA10G00144, AA10G00150, AA10G00153, AA10G00163, AA10G00172, AA10G00181, AA10G00184, AA10G00186, AA10G00187, AA10G00197, AA10G00202, AA10G00205, AA10G00207, AA10G00226, AA10G00231, AA10G00232, AA10G00237, AA10G00264, AA10G00289, AA10G00291,
AA10G00294, AA10G00299, AA10G00300, AA10G00310, AA10G00318, AA10G00319, AA10G00329, AA10G00330, AA10G00338, AA10G00339, AA10G00350, AA10G00354, AA10G00358, AA10G00370, AA10G00373, AA10G00376, AA10G00381, AA10G00389, AA10G00391, AA10G00392, AA10G00393, AA10G00429, AA10G00431, AA10G00440, AA10G00474,
AA10G00482, AA10G00485, AA10G00490, AA10G00493, AA1105G00001, AA110G00010, AA110G00011, AA112G00006, AA113G00001, AA113G00010, AA113G00011, AA1147G00001, AA114G00006, AA114G00008, AA114G00011, AA114G00014, AA115G00010, AA115G00011, AA116G00006, AA116G00014, AA1172G00001, AA1173G00003, AA1177G00003, AA118G00020, AA118G00028,
AA118G00046, AA118G00057, AA118G00060, AA118G00063, AA118G00065, AA118G00067, AA118G00069, AA119G00010, AA119G00011, AA119G00014, AA119G00018, AA11G00001, AA11G00004, AA11G00006, AA11G00017, AA11G00027, AA11G00028, AA11G00032, AA11G00034, AA11G00036, AA11G00037, AA11G00054, AA11G00056, AA11G00063, AA11G00071,
AA11G00078, AA11G00083, AA11G00103, AA11G00105, AA11G00111, AA11G00112, AA11G00143, AA120G00001, AA120G00005, AA1225G00001, AA122G00002, AA122G00005, AA122G00006, AA122G00008, AA123G00014, AA123G00054, AA123G00055, AA123G00071, AA123G00073, AA123G00076, AA123G00105, AA123G00106, AA123G00112, AA123G00123, AA123G00133,
AA123G00147, AA123G00156, AA123G00161, AA123G00163, AA123G00172, AA124G00013, AA124G00016, AA124G00022, AA1255G00001, AA125G00011, AA127G00001, AA127G00008, AA127G00015, AA127G00016, AA128G00008, AA128G00011, AA129G00009, AA129G00010, AA129G00015, AA12G00002, AA12G00010, AA12G00017, AA12G00027, AA12G00028, AA12G00042,
AA12G00050, AA12G00056, AA12G00068, AA12G00071, AA12G00077, AA12G00084, AA12G00088, AA12G00093, AA12G00100, AA12G00101, AA12G00117, AA12G00118, AA12G00119, AA12G00120, AA12G00121, AA12G00122, AA12G00123, AA12G00128, AA12G00129, AA12G00130, AA12G00144, AA12G00151, AA12G00154, AA12G00155, AA12G00159,
AA12G00170, AA12G00175, AA12G00181, AA12G00183, AA12G00212, AA12G00214, AA12G00218, AA12G00221, AA12G00224, AA1305G00002, AA131G00015, AA131G00021, AA131G00026, AA131G00035, AA131G00054, AA131G00060, AA131G00062, AA131G00071, AA132G00004, AA133G00007, AA134G00002, AA134G00008, AA134G00019, AA134G00032, AA1352G00001,
AA1359G00002, AA135G00011, AA1367G00002, AA1372G00001, AA1379G00004, AA137G00001, AA1399G00001, AA1399G00002, AA139G00002, AA13G00004, AA13G00010, AA13G00015, AA13G00019, AA13G00022, AA13G00027, AA13G00028, AA13G00043, AA13G00051, AA13G00059, AA13G00072, AA13G00087, AA13G00094, AA13G00101, AA13G00106, AA13G00107,
AA13G00108, AA13G00114, AA13G00120, AA13G00146, AA140G00003, AA140G00004, AA141G00003, AA141G00004, AA141G00007, AA143G00002, AA143G00007, AA144G00006, AA145G00010, AA145G00015, AA145G00016, AA148G00007, AA149G00001, AA149G00006, AA14G00007, AA14G00031, AA14G00048, AA14G00064, AA14G00065, AA14G00068, AA14G00080,
AA14G00082, AA14G00084, AA151G00008, AA152G00003, AA154G00001, AA154G00015, AA155G00002, AA157G00005, AA157G00006, AA158G00001, AA159G00005, AA15G00001, AA15G00005, AA15G00011, AA15G00012, AA15G00015, AA15G00016, AA15G00017, AA15G00019, AA15G00020, AA15G00038, AA15G00041, AA15G00055, AA15G00062, AA15G00072,
AA15G00092, AA15G00100, AA15G00110, AA15G00115, AA15G00134, AA15G00154, AA15G00180, AA15G00187, AA15G00193, AA15G00199, AA15G00276, AA15G00279, AA15G00302, AA15G00304, AA15G00312, AA15G00320, AA160G00005, AA160G00007, AA1614G00001, AA162G00001, AA163G00011, AA1649G00002, AA166G00014, AA167G00001, AA167G00003,
AA168G00001, AA168G00028, AA168G00032, AA168G00036, AA16G00001, AA16G00013, AA16G00019, AA16G00025, AA16G00033, AA16G00036, AA16G00040, AA16G00081, AA16G00082, AA16G00111, AA171G00003, AA174G00001, AA176G00001, AA177G00004, AA17G00003, AA17G00021, AA17G00023, AA17G00050, AA17G00051, AA17G00057, AA17G00059,
AA17G00061, AA17G00067, AA17G00077, AA17G00114, AA17G00120, AA17G00127, AA181G00005, AA182G00003, AA183G00008, AA184G00002, AA186G00001, AA186G00003, AA18G00012, AA18G00016, AA18G00017, AA18G00022, AA18G00023, AA18G00028, AA18G00031, AA18G00032, AA18G00044, AA18G00048, AA18G00052, AA18G00054, AA18G00059,
AA18G00060, AA18G00064, AA18G00066, AA18G00067, AA18G00071, AA18G00072, AA18G00077, AA18G00080, AA18G00084, AA18G00109, AA18G00113, AA18G00118, AA18G00119, AA18G00122, AA18G00129, AA18G00132, AA18G00154, AA18G00173, AA18G00174, AA18G00176, AA18G00178, AA18G00180, AA18G00183, AA18G00190, AA18G00194,
AA18G00222, AA18G00234, AA18G00245, AA191G00001, AA1938G00002, AA196G00001, AA196G00003, AA1972G00002, AA198G00001, AA198G00002, AA198G00012, AA198G00013, AA198G00017, AA198G00022, AA198G00023, AA198G00031, AA198G00032, AA19G00016, AA19G00022, AA19G00032, AA19G00040, AA19G00045, AA19G00046, AA19G00049, AA19G00053,
AA19G00056, AA19G00073, AA19G00080, AA19G00095, AA19G00166, AA19G00177, AA19G00185, AA19G00188, AA19G00190, AA19G00195, AA19G00203, AA19G00223, AA19G00224, AA19G00230, AA19G00231, AA19G00246, AA19G00251, AA19G00266, AA19G00271, AA19G00277, AA19G00287, AA19G00288, AA19G00296, AA19G00300, AA19G00309,
AA19G00311, AA19G00349, AA19G00357, AA19G00447, AA19G00452, AA19G00469, AA19G00477, AA19G00486, AA19G00488, AA1G00015, AA1G00020, AA1G00034, AA1G00066, AA1G00073, AA1G00075, AA1G00079, AA1G00093, AA1G00107, AA1G00111, AA1G00112, AA1G00113, AA1G00118, AA1G00121, AA1G00123, AA1G00126,
AA1G00136, AA1G00141, AA1G00154, AA1G00157, AA1G00158, AA1G00171, AA202G00005, AA204G00004, AA204G00008, AA205G00006, AA207G00003, AA207G00004, AA207G00006, AA207G00009, AA20G00014, AA20G00016, AA20G00026, AA20G00034, AA20G00035, AA20G00040, AA20G00049, AA20G00053, AA20G00055, AA20G00059, AA20G00060,
AA20G00069, AA20G00076, AA20G00077, AA20G00079, AA20G00080, AA20G00091, AA20G00092, AA20G00093, AA20G00095, AA20G00101, AA20G00106, AA20G00127, AA210G00003, AA2134G00001, AA2139G00001, AA2143G00001, AA215G00007, AA215G00012, AA217G00001, AA218G00001, AA218G00009, AA21G00003, AA21G00004, AA21G00016, AA21G00020,
AA21G00026, AA21G00027, AA21G00030, AA21G00034, AA21G00035, AA21G00046, AA21G00049, AA21G00070, AA21G00071, AA21G00075, AA21G00086, AA21G00090, AA21G00094, AA21G00108, AA21G00125, AA21G00141, AA21G00145, AA21G00156, AA21G00162, AA21G00177, AA21G00185, AA21G00186, AA21G00189, AA21G00196, AA21G00212,
AA21G00221, AA21G00222, AA21G00230, AA21G00238, AA21G00243, AA21G00245, AA21G00259, AA21G00285, AA21G00293, AA21G00295, AA21G00299, AA21G00301, AA21G00303, AA21G00315, AA21G00320, AA21G00342, AA21G00344, AA21G00355, AA21G00373, AA21G00394, AA21G00395, AA21G00396, AA21G00415, AA21G00423, AA21G00424,
AA21G00429, AA21G00430, AA21G00443, AA21G00446, AA21G00452, AA21G00460, AA21G00468, AA21G00471, AA21G00474, AA21G00488, AA21G00495, AA21G00500, AA21G00530, AA21G00531, AA21G00538, AA21G00539, AA21G00550, AA21G00555, AA21G00558, AA21G00560, AA220G00001, AA2225G00001, AA224G00002, AA224G00005, AA227G00003,
AA228G00008, AA228G00010, AA228G00012, AA228G00018, AA228G00020, AA22G00004, AA22G00018, AA22G00031, AA22G00036, AA22G00048, AA22G00056, AA22G00072, AA22G00076, AA22G00081, AA22G00097, AA22G00103, AA230G00001, AA231G00012, AA231G00013, AA232G00006, AA233G00002, AA234G00002, AA235G00001, AA237G00001, AA237G00003,
AA23G00020, AA23G00036, AA23G00040, AA23G00043, AA23G00046, AA23G00054, AA23G00055, AA23G00063, AA23G00082, AA23G00087, AA23G00096, AA23G00098, AA242G00004, AA242G00006, AA244G00001, AA244G00007, AA245G00003, AA245G00006, AA245G00007, AA245G00009, AA245G00011, AA246G00015, AA247G00005, AA248G00003, AA24G00005,
AA24G00007, AA24G00017, AA24G00034, AA24G00049, AA24G00072, AA251G00004, AA254G00002, AA254G00007, AA255G00006, AA25G00010, AA25G00025, AA25G00026, AA25G00027, AA25G00035, AA25G00036, AA25G00040, AA25G00043, AA25G00050, AA25G00058, AA25G00062, AA25G00069, AA25G00074, AA25G00085, AA25G00096, AA25G00099,
AA25G00109, AA25G00118, AA25G00121, AA25G00135, AA25G00136, AA25G00140, AA25G00142, AA25G00144, AA25G00146, AA25G00147, AA25G00149, AA25G00150, AA25G00154, AA25G00164, AA25G00170, AA260G00009, AA261G00001, AA26G00010, AA26G00024, AA26G00038, AA26G00073, AA26G00075, AA26G00091, AA26G00102, AA26G00109,
AA26G00111, AA26G00119, AA26G00129, AA26G00144, AA26G00155, AA26G00156, AA26G00165, AA26G00175, AA26G00179, AA26G00191, AA26G00197, AA26G00213, AA26G00226, AA26G00230, AA26G00233, AA26G00240, AA26G00253, AA26G00265, AA26G00269, AA26G00275, AA26G00279, AA26G00284, AA26G00286, AA26G00291, AA26G00307,
AA26G00308, AA26G00316, AA26G00336, AA26G00342, AA26G00343, AA26G00350, AA26G00351, AA26G00357, AA26G00362, AA26G00363, AA26G00395, AA26G00404, AA26G00406, AA26G00412, AA26G00423, AA26G00424, AA26G00430, AA26G00431, AA26G00440, AA26G00441, AA26G00442, AA26G00443, AA26G00452, AA26G00458, AA26G00465,
AA26G00477, AA26G00490, AA26G00493, AA26G00499, AA26G00502, AA26G00522, AA26G00524, AA26G00526, AA26G00536, AA26G00537, AA26G00538, AA26G00543, AA26G00561, AA26G00563, AA26G00570, AA26G00577, AA26G00585, AA26G00588, AA26G00589, AA26G00592, AA26G00605, AA26G00607, AA26G00608, AA26G00612, AA26G00622,
AA26G00625, AA26G00630, AA26G00637, AA26G00640, AA26G00643, AA26G00645, AA26G00655, AA26G00662, AA26G00672, AA26G00675, AA26G00677, AA26G00687, AA26G00697, AA26G00703, AA26G00704, AA26G00711, AA26G00715, AA26G00737, AA26G00746, AA26G00749, AA26G00753, AA26G00758, AA26G00762, AA26G00767, AA26G00774,
AA26G00778, AA26G00779, AA26G00798, AA26G00800, AA26G00808, AA26G00810, AA26G00815, AA26G00816, AA26G00817, AA26G00819, AA26G00827, AA271G00002, AA271G00004, AA271G00009, AA273G00002, AA274G00001, AA274G00003, AA279G00003, AA27G00028, AA27G00037, AA27G00045, AA27G00047, AA27G00048, AA27G00049, AA27G00051,
AA27G00056, AA27G00060, AA27G00063, AA27G00065, AA27G00118, AA27G00119, AA27G00120, AA27G00121, AA27G00183, AA27G00191, AA27G00193, AA27G00194, AA27G00195, AA27G00199, AA27G00201, AA27G00207, AA27G00211, AA27G00214, AA27G00215, AA27G00217, AA27G00221, AA283G00007, AA288G00009, AA290G00001, AA290G00004,
AA290G00007, AA291G00001, AA29G00002, AA29G00003, AA29G00004, AA29G00007, AA29G00008, AA29G00015, AA29G00025, AA29G00028, AA29G00036, AA29G00069, AA29G00073, AA29G00087, AA29G00098, AA29G00101, AA29G00106, AA29G00110, AA29G00111, AA29G00116, AA29G00133, AA29G00135, AA29G00140, AA29G00152, AA29G00171,
AA29G00172, AA29G00178, AA29G00180, AA29G00200, AA29G00224, AA29G00225, AA29G00226, AA29G00227, AA29G00230, AA29G00236, AA29G00239, AA29G00253, AA29G00254, AA29G00258, AA29G00266, AA29G00273, AA29G00275, AA29G00279, AA29G00290, AA29G00315, AA29G00320, AA29G00333, AA29G00337, AA2G00001, AA2G00014,
AA2G00026, AA2G00028, AA2G00034, AA2G00036, AA2G00043, AA2G00046, AA2G00048, AA2G00054, AA2G00056, AA2G00057, AA2G00058, AA2G00063, AA2G00080, AA2G00082, AA2G00086, AA2G00088, AA2G00091, AA2G00098, AA2G00103, AA2G00108, AA2G00132, AA2G00133, AA2G00137, AA2G00149, AA2G00152,
AA2G00160, AA2G00167, AA2G00169, AA2G00181, AA2G00191, AA2G00206, AA2G00214, AA2G00215, AA2G00216, AA2G00218, AA2G00219, AA2G00222, AA2G00236, AA2G00237, AA2G00238, AA2G00239, AA2G00240, AA2G00241, AA2G00242, AA301G00001, AA305G00008, AA30G00019, AA30G00025, AA30G00030, AA30G00034,
AA30G00035, AA30G00054, AA30G00061, AA30G00082, AA30G00083, AA30G00085, AA30G00090, AA30G00101, AA30G00115, AA30G00121, AA30G00124, AA30G00127, AA30G00140, AA30G00144, AA30G00163, AA30G00212, AA30G00219, AA30G00223, AA30G00228, AA30G00230, AA30G00232, AA30G00244, AA30G00246, AA30G00251, AA30G00264,
AA30G00273, AA30G00277, AA30G00278, AA30G00288, AA30G00289, AA30G00291, AA30G00292, AA30G00295, AA30G00298, AA30G00306, AA30G00319, AA30G00322, AA30G00328, AA30G00342, AA30G00349, AA30G00353, AA30G00357, AA30G00361, AA311G00008, AA315G00003, AA318G00003, AA31G00001, AA31G00003, AA31G00022, AA31G00023,
AA31G00025, AA31G00027, AA31G00031, AA31G00054, AA31G00073, AA31G00074, AA31G00085, AA31G00092, AA31G00093, AA31G00108, AA31G00115, AA31G00126, AA31G00129, AA31G00140, AA31G00146, AA31G00149, AA31G00150, AA31G00152, AA31G00159, AA31G00182, AA31G00196, AA31G00197, AA31G00202, AA31G00210, AA31G00215,
AA31G00216, AA31G00226, AA31G00250, AA31G00254, AA31G00261, AA31G00266, AA31G00272, AA31G00273, AA31G00274, AA31G00276, AA31G00277, AA31G00281, AA31G00286, AA31G00304, AA31G00315, AA31G00318, AA31G00330, AA31G00338, AA31G00339, AA31G00345, AA31G00348, AA31G00351, AA31G00357, AA31G00361, AA31G00374,
AA31G00381, AA31G00385, AA31G00387, AA31G00398, AA31G00399, AA31G00400, AA31G00401, AA31G00411, AA31G00430, AA31G00450, AA31G00459, AA31G00461, AA31G00470, AA31G00478, AA31G00481, AA31G00512, AA31G00524, AA31G00538, AA31G00539, AA31G00543, AA31G00551, AA31G00553, AA31G00561, AA31G00572, AA31G00588,
AA31G00590, AA31G00595, AA31G00617, AA31G00622, AA31G00643, AA31G00667, AA31G00669, AA31G00670, AA31G00675, AA31G00680, AA31G00681, AA31G00685, AA31G00694, AA31G00695, AA31G00699, AA31G00709, AA31G00714, AA31G00718, AA31G00734, AA31G00770, AA31G00778, AA31G00779, AA31G00783, AA31G00796, AA31G00810,
AA31G00825, AA31G00828, AA31G00837, AA31G00839, AA31G00855, AA31G00858, AA31G00869, AA31G00870, AA31G00873, AA31G00874, AA31G00880, AA320G00002, AA320G00005, AA322G00001, AA326G00002, AA326G00007, AA32G00011, AA32G00014, AA32G00015, AA32G00079, AA32G00087, AA32G00091, AA32G00101, AA32G00105, AA32G00112,
AA32G00113, AA32G00119, AA32G00126, AA32G00135, AA32G00143, AA32G00144, AA32G00145, AA32G00146, AA32G00150, AA32G00151, AA32G00152, AA32G00153, AA32G00154, AA32G00155, AA32G00156, AA32G00157, AA32G00158, AA32G00170, AA32G00172, AA32G00203, AA32G00207, AA32G00208, AA32G00210, AA32G00213, AA32G00220,
AA32G00221, AA32G00224, AA32G00230, AA32G00231, AA32G00237, AA32G00239, AA32G00245, AA32G00272, AA32G00276, AA32G00297, AA32G00324, AA32G00348, AA32G00351, AA32G00360, AA32G00385, AA32G00400, AA32G00405, AA32G00406, AA32G00413, AA32G00435, AA32G00436, AA32G00437, AA32G00438, AA32G00454, AA32G00455,
AA32G00456, AA32G00459, AA32G00469, AA32G00470, AA32G00475, AA32G00479, AA32G00487, AA32G00489, AA32G00495, AA32G00516, AA32G00517, AA32G00526, AA32G00532, AA32G00567, AA32G00568, AA32G00576, AA32G00584, AA32G00597, AA32G00628, AA32G00630, AA32G00634, AA32G00635, AA32G00636, AA32G00654, AA32G00664,
AA32G00671, AA32G00673, AA32G00676, AA32G00678, AA32G00711, AA32G00714, AA32G00718, AA32G00740, AA32G00741, AA32G00746, AA32G00752, AA32G00755, AA32G00756, AA32G00785, AA32G00790, AA32G00801, AA32G00831, AA32G00842, AA32G00848, AA32G00857, AA32G00866, AA32G00869, AA32G00870, AA32G00880, AA32G00887,
AA32G00892, AA32G00899, AA32G00907, AA32G00908, AA32G00938, AA32G00939, AA32G00948, AA32G00952, AA32G00955, AA32G00971, AA32G00990, AA32G01001, AA32G01022, AA32G01030, AA32G01034, AA32G01041, AA32G01043, AA32G01065, AA32G01085, AA32G01092, AA32G01097, AA32G01104, AA32G01109, AA32G01113, AA32G01122,
AA32G01129, AA32G01144, AA32G01149, AA32G01172, AA32G01175, AA32G01183, AA32G01195, AA32G01203, AA32G01204, AA32G01216, AA32G01218, AA32G01221, AA32G01228, AA32G01232, AA32G01240, AA330G00001, AA332G00001, AA334G00001, AA335G00001, AA33G00006, AA33G00010, AA33G00012, AA33G00033, AA33G00041, AA33G00044,
AA33G00045, AA33G00047, AA33G00053, AA33G00061, AA33G00065, AA33G00073, AA33G00075, AA33G00098, AA33G00104, AA33G00109, AA33G00111, AA33G00117, AA33G00123, AA33G00141, AA33G00144, AA33G00152, AA33G00157, AA33G00179, AA33G00192, AA33G00203, AA33G00213, AA33G00228, AA33G00231, AA33G00235, AA33G00243,
AA33G00244, AA33G00254, AA33G00261, AA33G00263, AA33G00269, AA33G00272, AA33G00283, AA33G00292, AA33G00300, AA33G00314, AA33G00315, AA33G00317, AA33G00323, AA33G00335, AA33G00336, AA33G00340, AA33G00344, AA33G00349, AA342G00006, AA343G00001, AA343G00005, AA344G00001, AA345G00001, AA34G00007, AA34G00008,
AA34G00014, AA34G00019, AA34G00025, AA34G00043, AA34G00045, AA34G00047, AA34G00049, AA357G00003, AA35G00003, AA35G00005, AA35G00023, AA35G00032, AA35G00047, AA35G00054, AA35G00072, AA36G00004, AA36G00010, AA36G00025, AA36G00038, AA36G00057, AA371G00006, AA371G00007, AA375G00004, AA37G00014, AA37G00026,
AA37G00030, AA37G00037, AA37G00040, AA37G00041, AA37G00053, AA37G00086, AA37G00093, AA37G00099, AA37G00110, AA37G00111, AA37G00112, AA37G00118, AA37G00123, AA37G00132, AA37G00138, AA37G00141, AA37G00142, AA37G00145, AA37G00153, AA37G00159, AA37G00165, AA37G00176, AA37G00181, AA37G00183, AA37G00189

Regulon: AA32G00832 targets
